One subsystem of EMBL GEMs Jannaschia rubra CECT 5088, a genome-scale metabolic model of Jannaschia rubra CECT 5088: 11 reactions and 9 genes.
The model file names no subsystems; reactions are grouped by the subsystem or pathway that their identifiers have in BiGG, VMH, KEGG or MetaCyc, so a group may be only a fragment of its pathway.

- H2O + Two linked disacharide pentapeptide and tripeptide murein units (uncrosslinked, middle of chain) => D-Alanine + Two linked disacharide tetrapeptide and tripeptide murein units (uncrosslinked, middle of chain) in the periplasm. Murein D,D-carboxypeptidase (murein5p3p) (periplasm) (EC 3.4.16.4), encoded by WP_055682688.1 or WP_055683577.1 or WP_082429987.1.
- 2 Undecaprenyl-diphospho-N-acetylmuramoyl-(N-acetylglucosamine)-L-ala-D-glu-meso-2,6-diaminopimeloyl-D-ala-D-ala [cytosol] => 2 H+ [cytosol] + 2 Undecaprenyl diphosphate [cytosol] + Two linked disacharide pentapeptide murein units (uncrosslinked, middle of chain) [periplasm]. Murein polymerizing transglycosylase, encoded by WP_055681477.1 or WP_055682236.1 or WP_055683371.1 or (WP_055682236.1 and WP_055682819.1).
- Two linked disacharide pentapeptide murein units (uncrosslinked, middle of chain) => D-Alanine + Two disacharide linked murein units, pentapeptide crosslinked tetrapeptide (A2pm->D-ala) (middle of chain) in the periplasm. Murein crosslinking transpeptidase 1A:(A2pm->D-ala) (periplasm), encoded by WP_055681477.1 or WP_055681594.1 or WP_055682236.1.
- H2O + Two disacharide linked murein units, pentapeptide crosslinked tetrapeptide (A2pm->D-ala) (middle of chain) => D-Alanine + Two disacharide linked murein units, tetrapeptide corsslinked tetrapeptide (A2pm->D-ala) (middle of chain) in the periplasm. Murein D,D-carboxypeptidase (murein5px4p) (periplasm) (EC 3.4.16.4), encoded by WP_055682688.1 or WP_055683577.1 or WP_082429987.1.
- Two linked disacharide pentapeptide murein units (uncrosslinked, middle of chain) => D-Alanyl-D-alanine + Two disacharide linked murein units, pentapeptide corsslinked tripeptide (A2pm->A2pm) (middle of chain) in the periplasm. Murein crosslinking transpeptidase 1B:(A2pm->A2pm) (periplasm), encoded by WP_055681594.1 or WP_055682236.1.
- H2O + Two disacharide linked murein units, pentapeptide corsslinked tripeptide (A2pm->A2pm) (middle of chain) => D-Alanyl-D-alanine + Two disacharide linked murein units, tripeptide crosslinked tripeptide (A2pm->A2pm) (middle of chain) in the periplasm. Murein L,D-carboxypeptidase (murein5px3p) (periplasm) (EC 3.4.17.13), no gene assigned.
- H2O + Two linked disacharide pentapeptide murein units (uncrosslinked, middle of chain) => D-Alanine + Two linked disacharide pentapeptide and tetrapeptide murein units (uncrosslinked, middle of chain) in the periplasm. Murein D,D-carboxypeptidase (murein5p5p) (periplasm) (EC 3.4.16.4), encoded by WP_055682688.1 or WP_055683577.1 or WP_082429987.1.
- H2O + Two linked disacharide pentapeptide and tetrapeptide murein units (uncrosslinked, middle of chain) => D-Alanine + Two linked disacharide tetrapeptide murein units (uncrosslinked, middle of chain) in the periplasm. Murein D,D-carboxypeptidase (murein5p4p) (periplasm) (EC 3.4.16.4), encoded by WP_055682688.1 or WP_055683577.1 or WP_082429987.1.
- Undecaprenyl-diphospho-N-acetylmuramoyl-(N-acetylglucosamine)-L-ala-D-glu-meso-2,6-diaminopimeloyl-D-ala-D-ala [cytosol] + Two linked disacharide pentapeptide murein units (uncrosslinked, middle of chain) [periplasm] => H+ [cytosol] + Undecaprenyl diphosphate [cytosol] + Three linked disacharide pentapeptide murein units (uncrosslinked, middle of chain) [periplasm]. Murein polymerizing transglycosylase 2 (three linked units), encoded by WP_055682236.1 or WP_055682706.1 or (WP_055682236.1 and WP_055682819.1).
- Three linked disacharide pentapeptide murein units (uncrosslinked, middle of chain) => 2 D-Alanine + Three disacharide linked murein units (pentapeptide crosslinked tetrapeptide (A2pm->D-ala) tetrapeptide corsslinked tetrapeptide (A2pm->D-ala)) (middle of chain) in the periplasm. Murein crosslinking transpeptidase 1A:(A2pm->D-ala) (periplasm), encoded by WP_055681477.1 or WP_055681594.1 or WP_055682236.1.
- H2O + Three disacharide linked murein units (pentapeptide crosslinked tetrapeptide (A2pm->D-ala) tetrapeptide corsslinked tetrapeptide (A2pm->D-ala)) (middle of chain) => D-Alanine + Three disacharide linked murein units (tetrapeptide crosslinked tetrapeptide (A2pm->D-ala) & tetrapeptide corsslinked tetrapeptide (A2pm->D-ala)) (middle of chain) in the periplasm. Murein D,D-carboxypeptidase (murein5px4px4p) (periplasm) (EC 3.4.16.4), encoded by WP_055682688.1 or WP_055683577.1 or WP_082429987.1.

Subsystem: Murein Biosynthesis